Carbohydrate-active enzymes of one genome, by CAZy family (locus or protein name [GenBank protein]).
Glycoside Hydrolases (GH) in 8 proteins; GlycosylTransferases (GT) in 8 proteins; Carbohydrate Esterases (CE) in 1 proteins; Carbohydrate-Binding Modules (CBM) in 3 proteins

GH3 (2): ACTWK6_00622 (BglX) [CAP3190558.1]; ACTWK6_00002 [CAP3155409.1]
GH23 (1): ACTWK6_00257 (MltE) [CAP3169715.1]
GH63 (1): ACTWK6_00374 (TreA) [CAP3177226.1]
GH77 (1): ACTWK6_00161 [CAP3164208.1]
GHnc (3): ACTWK6_00714 (MltG) [CAP3195903.1]; ACTWK6_00740 (RlpA) [CAP3197369.1]; ACTWK6_00526 [CAP3185510.1]
GT2 (2): ACTWK6_00570 (WcaA) [CAP3188084.1]; ACTWK6_00189 (LapB) [CAP3166162.1]
GT4 (1): ACTWK6_00450 (RfaB) [CAP3181185.1]
GT28 (1): ACTWK6_00772 (MurG) [CAP3199205.1]
GT51 (1): ACTWK6_00737 (MrcA) [CAP3197259.1]
GT119 (2): ACTWK6_00724 (RodA) [CAP3196484.1]; ACTWK6_00300 (FtsW) [CAP3172538.1]
GTnc (1): ACTWK6_00669 [CAP3193319.1]
CE9 (1): ACTWK6_00146 (NagA) [CAP3163359.1]
CBM50 (1): ACTWK6_00767 (NlpD) [CAP3198880.1]
CBM50+CBM50 (1): ACTWK6_00260 (LysM) [CAP3169907.1]
CBM50+CBM50+CBM50+CBM50+CBM50 (1): ACTWK6_00628 (LysM) [CAP3190927.1]

The entry described above is Borreliella burgdorferi XD1.